Organism: Mus musculus (translated from human by orthology)
Evidence: text mining, prediction, high-throughput screens or automatic expansion of pathway diagrams; not curated as such by hand

Text-mined or predicted regulation:
Transcription factors without a cited paper, each regulates transcription of [this gene product]: Atf4, Hnf4g, Nr1h3, Nr2f6, Sox13 [ReMap, DoRothEA confidence D]; Cebpa, Hnf4a [PAZAR, ReMap, DoRothEA confidence B]; Foxa1, Mitf, Prdm14, Tfap2c [PAZAR, DoRothEA confidence D]

Target: Tectb
Identifier: O08524
Protein name: Beta-tectorin